EMBL GEMs Orenia marismortui DSM 5156: Transport
Organism: Orenia marismortui DSM 5156
74 reactions and 72 genes.
The model file names no subsystems; reactions are grouped by the subsystem or pathway that their identifiers have in BiGG, VMH, KEGG or MetaCyc, so a group may be only a fragment of its pathway.

reaction | equation | compartment | EC | gene rule | PMID
2  hydroxymethyl phenol transport inout via proton symport | H+ [extracellular space] + 2 Hydroxymethyl phenol [extracellular space] ⇌ H+ [cytosol] + 2 Hydroxymethyl phenol [cytosol] | several | - | - | -
2 Phosphoglycolate transport inout via proton symport | H+ [extracellular space] + 2-Phosphoglycolate [extracellular space] ⇌ 2-Phosphoglycolate [cytosol] + H+ [cytosol] | several | - | - | -
3  AMP transport inout via proton symport | 3'-AMP [extracellular space] + H+ [extracellular space] ⇌ H+ [cytosol] + 3'-AMP [cytosol] | several | - | - | -
3  CMP transport in via proton symport | 3'-cmp [extracellular space] + H+ [extracellular space] ⇌ H+ [cytosol] + 3'-cmp [cytosol] | several | - | - | -
Guanosine 3  phsophate transport inout via proton symport | 3'-GMP [extracellular space] + H+ [extracellular space] ⇌ H+ [cytosol] + 3'-GMP [cytosol] | several | - | - | -
3  UMP transport in via proton symport | 3'-UMP [extracellular space] + H+ [extracellular space] ⇌ H+ [cytosol] + 3'-UMP [cytosol] | several | - | - | -
5 Methylthio D ribose transport inout via proton symport | 5-Methylthio-D-ribose [extracellular space] + H+ [extracellular space] ⇌ 5-Methylthio-D-ribose [cytosol] + H+ [cytosol] | several | - | - | -
4 aminobenzoate extracellular to cytosol | 4-Aminobenzoate [extracellular space] ⇌ 4-Aminobenzoate [cytosol] | several | - | - | -
L-arabinose transport via ABC system | ATP [cytosol] + H2O [cytosol] + L-Arabinose [extracellular space] → ADP [cytosol] + L-Arabinose [cytosol] + H+ [cytosol] + Phosphate [cytosol] | several | 3.6.3.17 | WP_018247649.1 | -
L-arabinose transport via proton symport | L-Arabinose [extracellular space] + H+ [extracellular space] ⇌ L-Arabinose [cytosol] + H+ [cytosol] | several | - | - | -
Arbutin transport via PEPPyr PTS | Phosphoenolpyruvate [cytosol] + Arbutin [extracellular space] → Arbutin 6-phosphate [cytosol] + Pyruvate [cytosol] | several | - | - | -
L aspartate reversible transport via proton symport | L-Aspartate [extracellular space] + H+ [extracellular space] ⇌ L-Aspartate [cytosol] + H+ [cytosol] | several | - | WP_018248417.1 | -
Beta Alanine transport in via proton symport | Beta-Alanine [extracellular space] + H+ [extracellular space] → Beta-Alanine [cytosol] + H+ [cytosol] | several | - | WP_018248230.1 | -
Calcium efflux  via ABC system | ATP [cytosol] + Calcium [cytosol] + H2O [cytosol] → ADP [cytosol] + H+ [cytosol] + Phosphate [cytosol] + Calcium [extracellular space] | several | 3.6.3, 3.6.3.8 | WP_018250266.1 | -
Cadmium transport out via ABC system | ATP [cytosol] + Cadmium [cytosol] + H2O [cytosol] → ADP [cytosol] + H+ [cytosol] + Phosphate [cytosol] + Cadmium [extracellular space] | several | 3.6.3.46 | WP_018248679.1 | -
Cellobiose transport via PEP:Pyr PTS | Phosphoenolpyruvate [cytosol] + Cellobiose [extracellular space] → Pyruvate [periplasm] + 6pgg c [cytosol] | several | - | WP_018247651.1 | -
Copper export via ATPase | ATP [cytosol] + Cu2+ [cytosol] + H2O [cytosol] → ADP [cytosol] + H+ [cytosol] + Phosphate [cytosol] + Cu2+ [extracellular space] | several | 3.6.3.4 | WP_018248663.1 | -
Cys Gly transport in via symport | Cys-Gly [extracellular space] + H+ [extracellular space] → Cys-Gly [cytosol] + H+ [cytosol] | several | - | - | -
Cytidine transport in via proton symport | Cytidine [extracellular space] + H+ [extracellular space] → Cytidine [cytosol] + H+ [cytosol] | several | - | WP_018247997.1 | -
D-alanine transport via proton symport | D-Alanine [extracellular space] + H+ [extracellular space] ⇌ D-Alanine [cytosol] + H+ [cytosol] | several | - | WP_018249970.1 | -
Dodecanoate transport via proton symport | Dodecanoate (n-C12:0) [periplasm] + H+ [periplasm] → Dodecanoate (n-C12:0) [cytosol] + H+ [cytosol] | several | - | - | -
Dextrin transport in via proton symport | H+ [extracellular space] + Dextrin [extracellular space] → H+ [cytosol] + Dextrin [cytosol] | several | - | - | -
D-serine transport via proton symport | H+ [extracellular space] + D-Serine [extracellular space] ⇌ H+ [cytosol] + D-Serine [cytosol] | several | - | WP_018249970.1 | -
Iron (II) transport via ABC system | ATP [cytosol] + H2O [cytosol] + Fe2+ [extracellular space] → ADP [cytosol] + Fe2+ [cytosol] + H+ [cytosol] + Phosphate [cytosol] | several | - | WP_018247785.1 or WP_018247838.1 or WP_018247988.1 or WP_018247989.1 or (WP_018247989.1 and WP_018247990.1) | -
Formate transport in via proton symport | Formate [extracellular space] + H+ [extracellular space] → Formate [cytosol] + H+ [cytosol] | several | - | WP_083900076.1 | -
D-fructose transport via PEP:Pyr PTS | Phosphoenolpyruvate [cytosol] + D-Fructose [extracellular space] → D-Fructose 1-phosphate [cytosol] + Pyruvate [cytosol] | several | - | WP_018249532.1 or WP_018249533.1 or (WP_018247488.1 and WP_018247489.1) or (WP_018248234.1 and WP_018248728.1 and WP_018250226.1) | -
D-galactose transport via ABC system | ATP [cytosol] + H2O [cytosol] + D-Galactose [extracellular space] → ADP [cytosol] + D-Galactose [cytosol] + H+ [cytosol] + Phosphate [cytosol] | several | 3.6.3.17 | WP_018248305.1 and WP_018248306.1 and WP_018249481.1 | -
D-glucose transport via ABC system | ATP [cytosol] + H2O [cytosol] + D-Glucose [extracellular space] → ADP [cytosol] + D-Glucose [cytosol] + H+ [cytosol] + Phosphate [cytosol] | several | 3.6.3.17 | WP_018248305.1 and WP_018248306.1 and WP_018249481.1 | -
D-glucose transport via PEP:Pyr PTS | Phosphoenolpyruvate [cytosol] + D-Glucose [extracellular space] → D-Glucose 6-phosphate [cytosol] + Pyruvate [cytosol] | several | - | (WP_018248729.1 and WP_018248732.1) or (WP_018248234.1 and WP_018248728.1 and WP_018248732.1) | -
L-glutamate transport via ABC system | ATP [cytosol] + H2O [cytosol] + L-Glutamate [extracellular space] → ADP [cytosol] + L-Glutamate [cytosol] + H+ [cytosol] + Phosphate [cytosol] | several | 3.6.3.21 | WP_018248010.1 and WP_018248011.1 | -
L glutamate transport via proton symport  reversible | L-Glutamate [extracellular space] + H+ [extracellular space] ⇌ L-Glutamate [cytosol] + H+ [cytosol] | several | - | WP_018248417.1 | -
Glucan transport via ATP transporter | ATP [cytosol] + H2O [cytosol] + Beta-1,3/1,4-glucan (Barley, n=6, Glc beta1->3,4 Glc) [extracellular space] → ADP [cytosol] + H+ [cytosol] + Phosphate [cytosol] + Beta-1,3/1,4-glucan (Barley, n=6, Glc beta1->3,4 Glc) [cytosol] | several | - | - | -
Glucan transport via ATP transporter | ATP [cytosol] + H2O [cytosol] + Beta-1,3/1,4-glucan (Barley, n=4, Glc beta1->3,4 Glc) [extracellular space] → ADP [cytosol] + H+ [cytosol] + Phosphate [cytosol] + Beta-1,3/1,4-glucan (Barley, n=4, Glc beta1->3,4 Glc) [cytosol] | several | - | - | -
Na+/glutamate symport | L-Glutamate [extracellular space] + Sodium [extracellular space] → L-Glutamate [cytosol] + Sodium [cytosol] | several | - | WP_018248417.1 | -
Glycine betaine transport via proton symport, reversible | Glycine betaine [extracellular space] + H+ [extracellular space] ⇌ Glycine betaine [cytosol] + H+ [cytosol] | several | - | WP_018247499.1 | -
Hexadecanoate transport via proton symport | H+ [periplasm] + Hexadecanoate (n-C16:0) [periplasm] → H+ [cytosol] + Hexadecanoate (n-C16:0) [cytosol] | several | - | WP_018248208.1 | -
Hydroquinone transport inout via proton symport | H+ [extracellular space] + Hydroquinone [extracellular space] ⇌ H+ [cytosol] + Hydroquinone [cytosol] | several | - | - | -
Indoleacetaldehyde transport  extracellular | Indole 3 acetaldehyde [cytosol] ⇌ Indole 3 acetaldehyde [extracellular space] | several | - | - | -
Potassium transport via uniport (facilitated diffusion) | Potassium [extracellular space] → Potassium [cytosol] | several | - | WP_018247374.1 or (WP_018248354.1 and WP_018248355.1) | -
Lactose transport via PEP:Pyr PTS | Phosphoenolpyruvate [cytosol] + Lactose [extracellular space] → Pyruvate [cytosol] + Lactose-6-phosphate [cytosol] | several | - | WP_018247645.1 and WP_018247650.1 | -
Malate HNa lactate antiporter | L-Lactate [cytosol] + Sodium [cytosol] + 2 H+ [extracellular space] + L-Malate [extracellular space] → 2 H+ [cytosol] + L-Malate [cytosol] + L-Lactate [extracellular space] + Sodium [extracellular space] | several | - | WP_018248517.1 | -
Maltose transport via ABC system | ATP [cytosol] + H2O [cytosol] + Maltose [extracellular space] → ADP [cytosol] + H+ [cytosol] + Maltose [cytosol] + Phosphate [cytosol] | several | 3.6.3.19 | (WP_018248305.1 and WP_018248306.1 and WP_018249481.1) or (WP_018248305.1 and WP_018249481.1 and WP_018249482.1) | -
Maltotriose transport via ABC system | ATP [cytosol] + H2O [cytosol] + Maltotriose [extracellular space] → ADP [cytosol] + H+ [cytosol] + Maltotriose [cytosol] + Phosphate [cytosol] | several | 3.6.3 | WP_018248305.1 and WP_018248306.1 and WP_018249481.1 | -
D-mannose transport via PEP:Pyr PTS | Phosphoenolpyruvate [cytosol] + D-Mannose [extracellular space] → D-Mannose 6-phosphate [cytosol] + Pyruvate [cytosol] | several | - | WP_018247488.1 or (WP_018247488.1 and WP_018248234.1 and WP_018248728.1) | -
Melibiose transport via ABC system (import) | ATP [cytosol] + H2O [cytosol] + Melibiose [extracellular space] → ADP [cytosol] + H+ [cytosol] + Melibiose [cytosol] + Phosphate [cytosol] | several | - | WP_018248305.1 and WP_018248306.1 and WP_018249481.1 | -
L-methionine transport via ABC system | ATP [cytosol] + H2O [cytosol] + L-Methionine [extracellular space] → ADP [cytosol] + H+ [cytosol] + L-Methionine [cytosol] + Phosphate [cytosol] | several | - | (WP_018249245.1 and WP_018249247.1 and WP_018249248.1) or (WP_018249246.1 and WP_018249247.1 and WP_018249248.1) | -
Magnesium transport in/out via permease (no H+) | Magnesium [extracellular space] → Magnesium [cytosol] | several | - | WP_018247784.1 or WP_018249026.1 | -
Ammonia ireversible transport (periplasm) | H+ [periplasm] + Ammonium [periplasm] → H+ [cytosol] + Ammonium [cytosol] | several | - | WP_018247463.1 | -
Nickel transport via ABC system | ATP [cytosol] + H2O [cytosol] + Nickel [extracellular space] → ADP [cytosol] + H+ [cytosol] + Nickel [cytosol] + Phosphate [cytosol] | several | 3.6.3.24 | - | -
O-antigen unit (O5) translocase | H+ [periplasm] + Undecaprenyl diphosphate galactose-rhamnose-mannose-abequose-acetyl [cytosol] → H+ [cytosol] + Undecaprenyl diphosphate galactose-rhamnose-mannose-abequose-acetyl [periplasm] | several | - | - | -
O-antigen unit (O5) translocase | Undecaprenyl diphosphate galactose-rhamnose-mannose-abequose-acetyl [periplasm] → Undecaprenyl diphosphate galactose-rhamnose-mannose-abequose-acetyl [extracellular space] | several | - | - | -
Octadecanoate transport via proton symport | H+ [periplasm] + Octadecanoate (n-C18:0) [periplasm] → H+ [cytosol] + Octadecanoate (n-C18:0) [cytosol] | several | - | - | -
Octadecenoate transport via proton symport | H+ [periplasm] + Octadecenoate (n-C18:1) [periplasm] → H+ [cytosol] + Octadecenoate (n-C18:1) [cytosol] | several | - | - | -
PACt2r | H+ [extracellular space] + Phenylacetic acid [extracellular space] ⇌ H+ [cytosol] + Phenylacetic acid [cytosol] | several | - | - | -
Phosphate transport via ABC system | ATP [cytosol] + H2O [cytosol] + Phosphate [extracellular space] → ADP [cytosol] + H+ [cytosol] + 2 Phosphate [cytosol] | several | 3.6.3.27 | WP_018247515.1 or (WP_018247515.1 and WP_018247516.1 and WP_018247517.1 and WP_018247520.1) | -
Phosphate transport in/out via three Na+ symporter | 3 Sodium [extracellular space] + Phosphate [extracellular space] → 3 Sodium [cytosol] + Phosphate [cytosol] | several | - | WP_018248034.1 | -
Riboflavin transport in via proton symport | H+ [extracellular space] + Riboflavin [extracellular space] → H+ [cytosol] + Riboflavin [cytosol] | several | - | WP_018249244.1 | -
Ferredoxin:NAD oxidoreductase ( 2 protons traslocation) | 3 H+ [cytosol] + NAD+ [cytosol] + Ferredoxin (reduced form 4:2) [cytosol] → NADH [cytosol] + 2 H+ [extracellular space] + Ferredoxin (oxidized form 4:2) [cytosol] | several | - | WP_018247859.1 and WP_018247860.1 and WP_018247862.1 and WP_018247863.1 and WP_018247864.1 and WP_040657206.1 | -
Salicin transport via PEP:Pyr PTS | Phosphoenolpyruvate [cytosol] + Salicin [extracellular space] → Pyruvate [cytosol] + Salicin 6-phosphate [cytosol] | several | - | - | -
Sulfate transport in via proton symport | H+ [extracellular space] + Sulfate [extracellular space] → H+ [cytosol] + Sulfate [cytosol] | several | - | WP_018247335.1 or WP_018249102.1 or WP_018249894.1 | -
Sulfur diffusion | Sulfur [extracellular space] ⇌ Sulfur [cytosol] | several | - | none (spontaneous) | -
Sucrose transport via PEP:Pyr PTS | Phosphoenolpyruvate [cytosol] + Sucrose [extracellular space] → Pyruvate [cytosol] + Sucrose 6-phosphate [cytosol] | several | - | WP_018247301.1 and WP_018248234.1 and WP_018248728.1 | -
Thymidine transport in via proton symport | H+ [extracellular space] + Thymidine [extracellular space] → H+ [cytosol] + Thymidine [cytosol] | several | - | WP_018247997.1 | -
Trehalose transport via PEP:Pyr PTS | Phosphoenolpyruvate [cytosol] + Trehalose [extracellular space] → Pyruvate [cytosol] + Alpha,alpha'-Trehalose 6-phosphate [cytosol] | several | 2.7.1.69 | - | -
L tryptophan reversible transport via proton symport | H+ [extracellular space] + L-Tryptophan [extracellular space] ⇌ H+ [cytosol] + L-Tryptophan [cytosol] | several | - | WP_018249790.1 | -
Tetradecanoate transport via proton symport | H+ [periplasm] + Tetradecanoate (n-C14:0) [periplasm] → H+ [cytosol] + Tetradecanoate (n-C14:0) [cytosol] | several | - | - | -
Uracil transport in via proton symport | H+ [extracellular space] + Uracil [extracellular space] → H+ [cytosol] + Uracil [cytosol] | several | - | WP_018250252.1 | -
Xanthine transport in via proton symport | H+ [extracellular space] + Xanthine [extracellular space] → H+ [cytosol] + Xanthine [cytosol] | several | - | WP_018248654.1 | -
Cobalt transport via ABC system | ATP [cytosol] + H2O [cytosol] + Co2+ [extracellular space] → ADP [cytosol] + Co2+ [cytosol] + H+ [cytosol] + Phosphate [cytosol] | several | - | WP_018249327.1 and WP_018249328.1 and WP_018249329.1 | -
Cobalt (Co+2) transport via diffusion (extracellular to cytoplasm) | Co2+ [cytosol] ⇌ Co2+ [extracellular space] | several | - | WP_018249026.1 | -
Nitrite transport in via proton symport, reversible | H+ [extracellular space] + Nitrite [extracellular space] ⇌ H+ [cytosol] + Nitrite [cytosol] | several | - | WP_018248635.1 | -
Nitrite transport out via proton antiport | Nitrite [cytosol] + H+ [extracellular space] → H+ [cytosol] + Nitrite [extracellular space] | several | - | WP_018248635.1 | -
D-ribose transport via ABC system | ATP [cytosol] + H2O [cytosol] + D-Ribose [extracellular space] → ADP [cytosol] + H+ [cytosol] + Phosphate [cytosol] + D-Ribose [cytosol] | several | 3.6.3.17 | WP_018247409.1 and WP_018247412.1 and WP_018247413.1 and WP_083900068.1 | -
D ribose transport out via ABC system | ATP [cytosol] + H2O [cytosol] + D-Ribose [cytosol] → ADP [cytosol] + H+ [cytosol] + Phosphate [cytosol] + D-Ribose [extracellular space] | several | - | WP_018247409.1 and WP_018247412.1 and WP_018247413.1 and WP_083900068.1 | -